Na+-translocating Fd:NADH oxidoreductase in Acidibrevibacterium fodinaquatile G45-3

Genome GCF_003352165.1 (Alphaproteobacteria); 1 of 6 orthologous groups present.

- RnfB, Na+-translocating ferredoxin:NAD+ oxidoreductase RNF, RnfB subunit (COG2878; EC 7.2.1.2): DEF76_RS11745 (WP_114912493.1, 424 aa)
Not found in this genome: RnfA (COG4657), RnfC (COG4656), RnfD (COG4658), RnfE (COG4660), RnfG (COG4659)
